Organism: Vulgatibacter incomptus DSM 27710, genome GCF_001263175.1 (Myxococcota); 6 of 12 orthologous groups of one pathway present.

- MenH, 2-succinyl-6-hydroxy-2,4-cyclohexadiene-1-carboxylate synthase (COG0596; EC 4.2.99.20): AKJ08_RS01885 (WP_050724506.1, 330 aa), AKJ08_RS03035 (WP_050724707.1, 288 aa), AKJ08_RS03610 (WP_205624766.1, 328 aa), AKJ08_RS09855 (WP_050725914.1, 349 aa), AKJ08_RS11085 (WP_050726126.1, 336 aa), AKJ08_RS11750 (WP_050726239.1, 213 aa), AKJ08_RS11835 (WP_050726255.1, 303 aa), AKJ08_RS12570 (WP_050726382.1, 264 aa), AKJ08_RS13765 (WP_050726591.1, 277 aa), AKJ08_RS14015 (WP_205624727.1, 158 aa), AKJ08_RS14045 (WP_240475348.1, 208 aa), AKJ08_RS14680 (WP_205624729.1, 317 aa), AKJ08_RS15230 (WP_050726851.1, 264 aa), AKJ08_RS15395 (WP_240475366.1, 326 aa), AKJ08_RS15400 (WP_050726880.1, 289 aa), AKJ08_RS20540 (WP_240475395.1, 128 aa)
- MenE/FadK, O-succinylbenzoic acid-CoA ligase (COG0318; EC 6.2.1.26): AKJ08_RS01190 (WP_050724386.1, 537 aa), AKJ08_RS04170 (WP_050724911.1, 490 aa), AKJ08_RS08735 (WP_240475473.1, 586 aa), AKJ08_RS11840 (WP_276202167.1, 560 aa)
- FadM, 1,4-dihydroxy-2-naphthoyl-CoA hydrolase (COG0824; EC 3.1.2.28): AKJ08_RS06290 (WP_050725286.1, 139 aa), AKJ08_RS13010 (WP_050726460.1, 138 aa), AKJ08_RS20035 (WP_050727318.1, 143 aa)
- MqnA, Chorismate dehydratase (COG1427; EC 4.2.1.151): AKJ08_RS18245 (WP_205624755.1, 627 aa)
- MtnN, Futalosine hydrolase (COG0775; EC 3.2.2.26): AKJ08_RS01205 (WP_050724388.1, 220 aa), AKJ08_RS14675 (WP_050726752.1, 249 aa)
- MqnD, 1,4-dihydroxy-6-naphtoate synthase (COG2107; EC 4.1.-.-): AKJ08_RS01100 (WP_050724369.1, 262 aa)
Not found in this genome: MenF (COG1169), MenD (COG1165), MenC (COG1441), MenB (COG0447), MenA (COG1575), Add (COG1816)

Pathway or system: Menaquinone biosynthesis.
